Propanoyl-CoA degradation in Dechloromonas denitrificans

Class: Metabolic intermediate metabolism. Proteins placed by automatic annotation (unreviewed entries).

Sub-pathway: succinyl-CoA from propanoyl-CoA
Step 1 of 3: propionyl-CoA carboxylase (EC 6.4.1.3). Genes: AT959_17815 (A0A133XFP4)
  propanoyl-CoA + hydrogencarbonate + ATP = (S)-methylmalonyl-CoA + ADP + phosphate + H(+) [RHEA:23720]
